Organism: Bordetella genomosp. 13. Proteins placed by automatic annotation (unreviewed entries).

Sub-pathway: L-seryl-tRNA(Sec) from L-serine and tRNA(Sec)
Step 1 of 1: serine--tRNA ligase (EC 6.1.1.11). Genes: serS (CAL15_17700, A0A1W6ZF85)
  tRNA(Sec) + L-serine + ATP = L-seryl-tRNA(Sec) + AMP + diphosphate + H(+) [RHEA:42580]
  tRNA(Ser) + L-serine + ATP = L-seryl-tRNA(Ser) + AMP + diphosphate + H(+) [RHEA:12292]

Pathway: selenocysteinyl-tRNA(Sec) biosynthesis (aminoacyl-trna biosynthesis) in Bordetella genomosp. 13.
